Purine metabolism in Parasynechococcus marenigrum WH 8102
Subsystem of KBase model GCF_000195975.1, a genome-scale metabolic model of Parasynechococcus marenigrum WH 8102. It holds 38 reactions and 29 genes.
The model file names no subsystems; reactions are grouped by the subsystem or pathway that their identifiers have in BiGG, VMH, KEGG or MetaCyc, so a group may be only a fragment of its pathway.

reaction | equation | compartment | EC | gene rule | PMID
rxn00242_c0: guanosine-3',5'-bis(diphosphate) 3'-diphosphohydrolase | H2O + Guanosine 3',5'-bis(diphosphate) -> PPi + GDP | cytosol | 3.1.7.2 | TX72_RS11730 | -
rxn00097_c0: ATP:AMP phosphotransferase | ATP + AMP + H+ <-> 2 ADP | cytosol | 2.7.4.3 | TX72_RS10480 | -
rxn02938_c0: 1-(5-Phospho-D-ribosyl)-5-amino-4-imidazolecarboxylate carboxy-lyase | H+ + 5'-Phosphoribosyl-4-carboxy-5-aminoimidazole -> CO2 + AIR | cytosol | 4.1.1.21 | (TX72_RS06575 and TX72_RS11525) or TX72_RS06575 or TX72_RS11525 | -
rxn02937_c0: 2-(Formamido)-N1-(5-phosphoribosyl)acetamidine cyclo-ligase (ADP-forming) | ATP + 5'-Phosphoribosylformylglycinamidine <-> ADP + Phosphate + H+ + AIR | cytosol | 6.3.3.1 | TX72_RS10185 | -
rxn01445_c0: 2'-Deoxyguanosine 5'-monophosphate phosphohydrolase | H2O + dGMP -> Phosphate + Deoxyguanosine | cytosol | 3.1.3.5 | TX72_RS12080 | -
rxn04457_c0: rxn04457 | 5-Hydroxy-2-oxo-4-ureido-2,5-dihydro-1H-imidazole-5-carboxylate -> CO2 + (R)-Allantoin | cytosol | - | - | -
rxn00139_c0: AMP:diphosphate phospho-D-ribosyltransferase | PRPP + Adenine -> PPi + AMP + H+ | cytosol | 2.4.2.7, 2.4.2.8 | TX72_RS04005 | -
rxn00790_c0: 5-phosphoribosylamine:diphosphate phospho-alpha-D-ribosyltransferase (glutamate-amidating) | H2O + L-Glutamine + PRPP -> PPi + L-Glutamate + H+ + 5-Phosphoribosylamine | cytosol | 2.4.2.14 | TX72_RS00020 | -
rxn02895_c0: 5-Phospho-D-ribosylamine:glycine ligase (ADP-forming) | ATP + Glycine + 5-Phosphoribosylamine -> ADP + Phosphate + H+ + GAR | cytosol | 6.3.4.13 | TX72_RS02675 | -
rxn03004_c0: 10-Formyltetrahydrofolate:5'-phosphoribosylglycinamide formyltransferase | 10-Formyltetrahydrofolate + GAR <-> H+ + Tetrahydrofolate + N-Formyl-GAR | cytosol | 2.1.2.2 | TX72_RS06325 | -
rxn03137_c0: 10-Formyltetrahydrofolate:5'-phosphoribosyl-5-amino-4-imidazolecarboxamide formyltransferase | 10-Formyltetrahydrofolate + AICAR <-> Tetrahydrofolate + FAICAR | cytosol | 2.1.2.3 | TX72_RS01240 | -
rxn00832_c0: IMP 1,2-hydrolase (decyclizing) | H2O + IMP <-> FAICAR | cytosol | 2.1.2.3, 3.5.4.10 | TX72_RS01240 | -
rxn03084_c0: 5'-Phosphoribosylformylglycinamide:L-glutamine amido-ligase (ADP-forming) | H2O + ATP + L-Glutamine + N-Formyl-GAR -> ADP + Phosphate + L-Glutamate + H+ + 5'-Phosphoribosylformylglycinamidine | cytosol | 6.3.5.3 | TX72_RS03890 and TX72_RS03895 and TX72_RS00015 | -
rxn00237_c0: ATP:GDP phosphotransferase | ATP + GDP <-> ADP + GTP | cytosol | 2.7.4.6 | TX72_RS11915 | -
rxn00132_c0: Adenosine 5'-monophosphate phosphohydrolase | H2O + AMP <-> Phosphate + Adenosine | cytosol | 3.1.3.5 | TX72_RS12080 | -
rxn00838_c0: IMP:L-aspartate ligase (GDP-forming) | GTP + L-Aspartate + IMP -> Phosphate + GDP + 2 H+ + Adenylosuccinate | cytosol | 6.3.4.4 | TX72_RS08935 | -
rxn00800_c0: N6-(1,2-dicarboxyethyl)AMP AMP-lyase (fumarate-forming) | Adenylosuccinate <-> AMP + Fumarate | cytosol | 4.3.2.2 | TX72_RS02045 | -
rxn03136_c0: 1-(5'-Phosphoribosyl)-5-amino-4-(N-succinocarboxamide)-imidazole AMP-lyase | SAICAR <-> H+ + Fumarate + AICAR | cytosol | 4.3.2.2 | TX72_RS02045 | -
rxn00831_c0: Inosine 5'-monophosphate phosphohydrolase | H2O + IMP -> Phosphate + Inosine | cytosol | 3.1.3.5, 3.1.3.99 | TX72_RS12080 | -
rxn01509_c0: ATP:(d)GMP phosphotransferase | ATP + H+ + dGMP <-> ADP + dGDP | cytosol | 2.7.4.12, 2.7.4.8 | TX72_RS09250 | -
rxn01353_c0: ATP:dGDP phosphotransferase | ATP + dGDP <-> ADP + dGTP | cytosol | 2.7.4.6 | TX72_RS11915 | -
rxn03147_c0: 1-(5-Phosphoribosyl)-5-amino-4-carboxyimidazole:L-aspartate ligase (ADP-forming) | ATP + L-Aspartate + 5'-Phosphoribosyl-4-carboxy-5-aminoimidazole -> ADP + Phosphate + H+ + SAICAR | cytosol | 6.3.2.6 | TX72_RS02685 | -
rxn00515_c0: ATP:IDP phosphotransferase | ATP + IDP <-> ADP + ITP | cytosol | 2.7.4.6 | TX72_RS11915 | -
rxn00775_c0: ADPribose ribophosphohydrolase | H2O + ADPribose -> AMP + 2 H+ + ribose-5-phosphate | cytosol | 3.6.1.-, 3.6.1.13, 3.6.1.21 | TX72_RS01085 | -
rxn00379_c0: ATP:sulfate adenylyltransferase | ATP + Sulfate <-> PPi + APS | cytosol | 2.7.7.4 | TX72_RS01530 | -
rxn00361_c0: ATP:adenylylsulfate 3'-phosphotransferase | ATP + APS <-> ADP + 3-phosphoadenylylsulfate + H+ | cytosol | 2.7.1.25 | TX72_RS11515 | -
rxn00303_c0: ATP:GTP 3'-diphosphotransferase | ATP + GTP <-> AMP + 2 H+ + Guanosine 5'-triphosphate,3'-diphosphate | cytosol | 2.7.6.5 | TX72_RS11730 | -
rxn00101_c0: Urea amidohydrolase | H2O + 2 H+ + Urea -> CO2 + 2 NH3 | cytosol | 3.5.1.5 | (TX72_RS12405 and TX72_RS12395 and TX72_RS12400) or (TX72_RS12385 and TX72_RS12390 and TX72_RS12375 and TX72_RS12380) | -
rxn01127_c0: ATP:dAMP phosphotransferase | ATP + H+ + dAMP <-> ADP + dADP | cytosol | 2.7.4.11, 2.7.4.3 | TX72_RS10480 | -
rxn00839_c0: ATP:dADP phosphotransferase | ATP + dADP <-> ADP + dATP | cytosol | 2.7.4.6 | TX72_RS11915 | -
rxn01507_c0: 2'-Deoxyadenosine 5'-monophosphate phosphohydrolase | H2O + dAMP -> Phosphate + Deoxyadenosine | cytosol | 3.1.3.5 | TX72_RS12080 | -
rxn05234_c0: 2'-Deoxyguanosine 5'-triphosphate:oxydized-thioredoxin 2'-oxidoreductase | GTP + trdrd -> H2O + dGTP + trdox | cytosol | 1.17.4.2 | - | -
rxn00834_c0: IMP:NAD+ oxidoreductase | H2O + NAD + IMP -> NADH + H+ + XMP | cytosol | 1.1.1.205 | - | -
rxn01961_c0: Xanthosine 5'-phosphate phosphohydrolase | H2O + XMP -> Phosphate + Xanthosine | cytosol | 3.1.3.5 | TX72_RS12080 | -
rxn00917_c0: Xanthosine-5'-phosphate:L-glutamine amido-ligase (AMP-forming) | H2O + ATP + L-Glutamine + XMP -> PPi + AMP + L-Glutamate + 3 H+ + GMP | cytosol | 6.3.5.2 | - | -
rxn00913_c0: Guanosine 5'-monophosphate phosphohydrolase | H2O + GMP -> Phosphate + Guanosine | cytosol | 3.1.3.5 | TX72_RS12080 | -
rxn00239_c0: ATP:GMP phosphotransferase | ATP + H+ + GMP <-> ADP + GDP | cytosol | 2.7.4.8 | TX72_RS09250 | -
rxn05232_c0: 2'-Deoxyadenosine 5'-triphosphate:oxydized-thioredoxin 2'-oxidoreductase | ATP + trdrd -> H2O + dATP + trdox | cytosol | 1.17.4.2 | - | -